Polypeptide chain elongation in Tannerella sp. oral taxon BU063 isolate Cell 6/7/9

Class: Protein biosynthesis. Proteins placed by automatic annotation (unreviewed entries).

Other members. Genes: efp (T231_05745, W2CTB7)
